Organism: Mus musculus (translated from human by orthology)
Evidence: text mining, prediction, high-throughput screens or automatic expansion of pathway diagrams; not curated as such by hand

Text-mined or predicted regulation:
1. Mbd2 (Methyl-CpG-binding domain protein 2) induces transcription of [this gene product] [ExTRI; PMID 17549425]
2. Transcription factors without a cited paper, each regulates transcription of [this gene product]: Arid2, Bach2, Hbp1, Kmt2a, Mef2a [ARACNe-GTEx, ReMap, DoRothEA confidence C]; Arid3a, Atf2, Atf3, Batf, Bcl11a, Bcl6, Cebpb, Creb1, Creb3l1, Crem, E2f6, Elf3, Eomes, Erg, Fosl1, Foxa2, Foxo1, Foxp1, Foxp2, Gtf2b, Hmbox1, Hoxb13, Irf4, Jun, Junb, Jund, Mafg, Mafk, Max, Mef2c, Meis2, Mxi1, Mybl2, Myc, Nfatc1, Nfic, Nr4a1, Nrf1, Onecut1, Pax6, Pax8, Rbpj, Runx3, Snai2, Sp4, Srf, Stat5b, Tbp, Tbx21, Tcf12, Tcf3, Terf1, Terf2, Tgif2, Yy1, Zeb1, Zfx, Zhx2, Znf207, Znf24, Znf318 [ReMap, DoRothEA confidence D]; Bhlhe40, Mafb, Tead2, Zfp384 [JASPAR, ReMap, DoRothEA confidence C]; Cebpa, E2f1, Ets1, Foxa1, Gata2, Runx1, Sox2, Spi1, Stat1 [PAZAR, ReMap, DoRothEA confidence B]; Ctcf, E2f4, Egr1, Esr1, Fos, Gata3, Hnf4a, Tal1, Tfap2c, Vdr [PAZAR, DoRothEA confidence D]; Maff, Nanog [HOCOMOCO, ReMap, DoRothEA confidence C]

Target: Jmjd1c
Identifier: Q69ZK6
Protein name: Jumonji domain-containing protein 1C